One subsystem of KBase model GCF_000219585.1, a genome-scale metabolic model of Nitrosomonas sp. Is79A3: 6 reactions and 8 genes.
The model file names no subsystems; reactions are grouped by the subsystem or pathway that their identifiers have in BiGG, VMH, KEGG or MetaCyc, so a group may be only a fragment of its pathway.

1. dTTP:alpha-D-glucose-1-phosphate thymidylyltransferase, EC 2.7.7.24
   Glucose-1-phosphate + TTP ⇌ PPi + dTDPglucose  (cytosol)
   Genes: NIT79A3_RS03350

2. dTDPglucose 4,6-hydro-lyase, EC 4.2.1.46
   dTDPglucose → H2O + dTDP-4-oxo-6-deoxy-D-glucose  (cytosol)
   Genes: NIT79A3_RS02965 and NIT79A3_RS07550

3. dTDP-4-dehydro-6-deoxy-D-glucose 3,5-epimerase, EC 5.1.3.13
   dTDP-4-oxo-6-deoxy-D-glucose ⇌ dTDP-4-oxo-L-rhamnose  (cytosol)
   Genes: NIT79A3_RS03355

4. dTDP-6-deoxy-L-mannose:NADP+ 4-oxidoreductase, EC 1.1.1.133
   NADP + dTDP-rhamnose ⇌ NADPH + H+ + dTDP-4-oxo-L-rhamnose  (cytosol)
   Genes: NIT79A3_RS02960

5. 1D-myo-Inositol 3-phosphate phosphohydrolase, EC 3.1.3.25
   H2O + Inositol 3-phosphate → Phosphate + L-Inositol  (cytosol)
   Genes: NIT79A3_RS02285 and NIT79A3_RS16870

6. ATP:D-glucose 6-phosphotransferase, EC 2.7.1.1, 2.7.1.2
   ATP + D-Glucose ⇌ ADP + H+ + D-glucose-6-phosphate  (cytosol)
   Genes: NIT79A3_RS14870

Subsystem: Streptomycin biosynthesis